Pathway: Porphyrin metabolism - Pyrus communis (pear)
KEGG pathway pcox00860
Organism: Pyrus communis (pear) (Eukaryotes > Plants > Eudicots > Rose family)
Genes are placed on KEGG's reference pathway by orthology. The organism may not use every step.
Only part of this genome's gene assignments is listed here.
Class: Metabolism > Metabolism of cofactors and vitamins

Porphyrins are a group of chemical compounds with the backbone ring structure consisting of four linked pyrrole units. Metal complexes of porphyrins, as well as those of corrinoids with the one-carbon shorter ring structure, play important biological roles. They include iron-containing heme, magnesium-containing chlorophyll, nickel-containing coenzyme F430 and cobalt-containing cobamide (such as vitamin B12 coenzyme) as shown in this map.

Reactions
L-Glutamyl-tRNA(Glu) => (S)-4-Amino-5-oxopentanoate. L-Glutamyl-tRNA(Glu) + NADPH + H+ <=> (S)-4-Amino-5-oxopentanoate + tRNA(Glu) + NADP+ (R04109, EC 1.2.1.70). Catalysed by glutamyl-tRNA reductase: 137736011.
Uroporphyrinogen III => Coproporphyrinogen III. Uroporphyrinogen III <=> Coproporphyrinogen III + 4 CO2 (R03197, EC 4.1.1.37). Catalysed by uroporphyrinogen decarboxylase: 137734940.
Uroporphyrinogen I => Coproporphyrinogen I. Uroporphyrinogen I <=> Coproporphyrinogen I + 4 CO2 (R04972, EC 4.1.1.37). Catalysed by uroporphyrinogen decarboxylase: 137734940.
Protoporphyrin => Magnesium protoporphyrin. ATP + Protoporphyrin + Magnesium cation + H2O <=> ADP + Orthophosphate + Magnesium protoporphyrin + 2 H+ (R03877, EC 6.6.1.1). Catalysed by magnesium chelatase subunit D: 137715856.
Magnesium protoporphyrin => Magnesium protoporphyrin monomethyl ester. S-Adenosyl-L-methionine + Magnesium protoporphyrin <=> S-Adenosyl-L-homocysteine + Magnesium protoporphyrin monomethyl ester (R04237, EC 2.1.1.11). Catalysed by magnesium-protoporphyrin O-methyltransferase: 137710447.
Magnesium protoporphyrin monomethyl ester => 13(1)-Hydroxy-magnesium-protoporphyrin IX 13-monomethyl ester. Magnesium protoporphyrin monomethyl ester + NADPH + H+ + Oxygen <=> 13(1)-Hydroxy-magnesium-protoporphyrin IX 13-monomethyl ester + NADP+ + H2O (R06265, EC 1.14.13.81). Catalysed by magnesium-protoporphyrin IX monomethyl ester (oxidative) cyclase: 137745924.
13(1)-Hydroxy-magnesium-protoporphyrin IX 13-monomethyl ester => 13(1)-Oxo-magnesium-protoporphyrin IX 13-monomethyl ester. 13(1)-Hydroxy-magnesium-protoporphyrin IX 13-monomethyl ester + NADPH + H+ + Oxygen <=> 13(1)-Oxo-magnesium-protoporphyrin IX 13-monomethyl ester + NADP+ + 2 H2O (R06266, EC 1.14.13.81). Catalysed by magnesium-protoporphyrin IX monomethyl ester (oxidative) cyclase: 137745924.
13(1)-Oxo-magnesium-protoporphyrin IX 13-monomethyl ester => Divinylprotochlorophyllide. 13(1)-Oxo-magnesium-protoporphyrin IX 13-monomethyl ester + NADPH + H+ + Oxygen <=> Divinylprotochlorophyllide + NADP+ + 2 H2O (R06267, EC 1.14.13.81). Catalysed by magnesium-protoporphyrin IX monomethyl ester (oxidative) cyclase: 137745924.
Pheophorbide a => Red chlorophyll catabolite. Pheophorbide a + 2 Reduced ferredoxin + 2 H+ + Oxygen <=> Red chlorophyll catabolite + 2 Oxidized ferredoxin (R08921, EC 1.14.15.17). Catalysed by pheophorbide a oxygenase: ACD1 (137743613).
7(1)-Hydroxychlorophyll a => Chlorophyll a. 7(1)-Hydroxychlorophyll a + 2 Reduced ferredoxin + 2 H+ <=> Chlorophyll a + 2 Oxidized ferredoxin + H2O (R09071, EC 1.17.7.2). Catalysed by 7-hydroxymethyl chlorophyll a reductase: HCAR (137737149).
Fe2+ => Fe3+. Oxygen + 4 Fe2+ + 4 H+ <=> 4 Fe3+ + 2 H2O (R00078, EC 1.16.3.1). Catalysed by frataxin: 137708658, 137740805.
Biliverdin => (3Z)-Phytochromobilin. (3Z)-Phytochromobilin + 2 Oxidized ferredoxin <=> Biliverdin + 2 Reduced ferredoxin (R03678, EC 1.3.7.4). Catalysed by phytochromobilin:ferredoxin oxidoreductase: HY2 (137716021).
Heme => Heme O. Heme + H2O + trans,trans-Farnesyl diphosphate <=> Heme O + Diphosphate (R07411, EC 2.5.1.141). Catalysed by heme o synthase: 137714920.
Heme O => Heme A. Heme O + H2O + 2 Acceptor <=> Heme A + 2 Reduced acceptor (R07412, EC 1.17.99.9). Catalysed by heme a synthase: COX15 (137748145).

Modules complete in this genome
Heme biosynthesis, plants and bacteria, glutamate => heme (M00121)
